Guanine degradation in Paracoccus lichenicola

Class: Purine metabolism. Proteins placed by automatic annotation (unreviewed entries).

Sub-pathway: xanthine from guanine
Step 1 of 1: guanine deaminase (EC 3.5.4.3). Genes: guaD (GIY56_04950, A0A6L6HMX2)
  guanine + H2O + H(+) = xanthine + NH4(+) [RHEA:14665]
